# Arginine and proline metabolism - Otariodibacter oris
KEGG pathway ooi00330
Organism: Otariodibacter oris (Prokaryotes > Bacteria > other Gammaproteobacteria > Otariodibacter)
Genes are placed on KEGG's reference pathway by orthology. The organism may not use every step.
Class: Metabolism > Amino acid metabolism

## Proline biosynthesis, glutamate => proline (module M00015, complete in this genome)
Step 1: L-Glutamate => L-Glutamyl 5-phosphate. ATP + L-Glutamate <=> ADP + L-Glutamyl 5-phosphate (R00239, EC 2.7.2.11). Catalysed by glutamate 5-kinase: A6A10_04910.
Step 2: L-Glutamyl 5-phosphate => L-Glutamate 5-semialdehyde. L-Glutamate 5-semialdehyde + Orthophosphate + NADP+ <=> L-Glutamyl 5-phosphate + NADPH + H+ (R03313, EC 1.2.1.41). Catalysed by glutamate-5-semialdehyde dehydrogenase: A6A10_08935.
Step 3: L-Glutamate 5-semialdehyde <=> (S)-1-Pyrroline-5-carboxylate. L-Glutamate 5-semialdehyde <=> (S)-1-Pyrroline-5-carboxylate + H2O (R03314). Non-enzymatic.
Step 4: (S)-1-Pyrroline-5-carboxylate <=> L-Proline. L-Proline + NADP+ <=> (S)-1-Pyrroline-5-carboxylate + NADPH + H+ (R01251, EC 1.5.1.2). Catalysed by pyrroline-5-carboxylate reductase: A6A10_03475.

## Proline degradation, proline => glutamate (module M00970, complete in this genome)
Step 1: L-Proline => (S)-1-Pyrroline-5-carboxylate. L-Proline + Quinone <=> (S)-1-Pyrroline-5-carboxylate + Hydroquinone (R01253, EC 1.5.5.2). Catalysed by RHH-type transcriptional regulator, proline utilization regulon repressor / proline dehydrogenase / delta 1-pyrroline-5-carboxylate dehydrogenase: A6A10_07955.
Step 2: (S)-1-Pyrroline-5-carboxylate <=> L-Glutamate 5-semialdehyde. L-Glutamate 5-semialdehyde <=> (S)-1-Pyrroline-5-carboxylate + H2O (R03314). Non-enzymatic.
Step 3: L-Glutamate 5-semialdehyde => L-Glutamate. L-Glutamate 5-semialdehyde + NADP+ + H2O <=> L-Glutamate + NADPH + H+ (R13148, EC 1.2.1.88). Catalysed by RHH-type transcriptional regulator, proline utilization regulon repressor / proline dehydrogenase / delta 1-pyrroline-5-carboxylate dehydrogenase: A6A10_07955.

## Further reactions
* gamma-L-Glutamylputrescine => gamma-Glutamyl-gamma-aminobutyraldehyde. gamma-L-Glutamylputrescine + H2O + Oxygen <=> gamma-Glutamyl-gamma-aminobutyraldehyde + Ammonia + Hydrogen peroxide (R07415, EC 1.4.3.-). Catalysed by gamma-glutamylputrescine oxidase: A6A10_08235.
* (S)-1-Pyrroline-5-carboxylate <=> L-Proline. L-Proline + NAD+ <=> (S)-1-Pyrroline-5-carboxylate + NADH + H+ (R01248, EC 1.5.1.2). Catalysed by pyrroline-5-carboxylate reductase: A6A10_03475.
* L-Glutamate 5-semialdehyde => L-Glutamate. L-Glutamate 5-semialdehyde + NAD+ + H2O <=> L-Glutamate + NADH + H+ (R00245, EC 1.2.1.88). Catalysed by RHH-type transcriptional regulator, proline utilization regulon repressor / proline dehydrogenase / delta 1-pyrroline-5-carboxylate dehydrogenase: A6A10_07955.
* (S)-1-Pyrroline-5-carboxylate => L-Glutamate. (S)-1-Pyrroline-5-carboxylate + NAD+ + 2 H2O <=> L-Glutamate + NADH + H+ (R00707, EC 1.2.1.88). Catalysed by RHH-type transcriptional regulator, proline utilization regulon repressor / proline dehydrogenase / delta 1-pyrroline-5-carboxylate dehydrogenase: A6A10_07955.
* L-1-Pyrroline-3-hydroxy-5-carboxylate => Hydroxyproline. Hydroxyproline + NAD+ <=> L-1-Pyrroline-3-hydroxy-5-carboxylate + NADH + H+ (R03291, EC 1.5.1.2). Catalysed by pyrroline-5-carboxylate reductase: A6A10_03475.
* L-1-Pyrroline-3-hydroxy-5-carboxylate => Hydroxyproline. Hydroxyproline + NADP+ <=> L-1-Pyrroline-3-hydroxy-5-carboxylate + NADPH + H+ (R03293, EC 1.5.1.2). Catalysed by pyrroline-5-carboxylate reductase: A6A10_03475.
* L-4-Hydroxyglutamate semialdehyde => L-erythro-4-Hydroxyglutamate. L-erythro-4-Hydroxyglutamate + NADH + H+ <=> L-4-Hydroxyglutamate semialdehyde + NAD+ + H2O (R05051, EC 1.2.1.88). Catalysed by RHH-type transcriptional regulator, proline utilization regulon repressor / proline dehydrogenase / delta 1-pyrroline-5-carboxylate dehydrogenase: A6A10_07955.
* L-erythro-4-Hydroxyglutamate => (4R)-4-Hydroxy-2-oxoglutarate. L-erythro-4-Hydroxyglutamate + 2-Oxoglutarate <=> (4R)-4-Hydroxy-2-oxoglutarate + L-Glutamate (R05052, EC 2.6.1.1). Catalysed by aspartate aminotransferase: A6A10_05015.
* L-1-Pyrroline-3-hydroxy-5-carboxylate => L-erythro-4-Hydroxyglutamate. L-1-Pyrroline-3-hydroxy-5-carboxylate + NAD+ + 2 H2O <=> L-erythro-4-Hydroxyglutamate + NADH + H+ (R04444, EC 1.2.1.88). Catalysed by RHH-type transcriptional regulator, proline utilization regulon repressor / proline dehydrogenase / delta 1-pyrroline-5-carboxylate dehydrogenase: A6A10_07955.
* L-1-Pyrroline-3-hydroxy-5-carboxylate => L-erythro-4-Hydroxyglutamate. L-1-Pyrroline-3-hydroxy-5-carboxylate + NADP+ + 2 H2O <=> L-erythro-4-Hydroxyglutamate + NADPH + H+ (R04445, EC 1.2.1.88). Catalysed by RHH-type transcriptional regulator, proline utilization regulon repressor / proline dehydrogenase / delta 1-pyrroline-5-carboxylate dehydrogenase: A6A10_07955.

## Modules complete in this genome
* Proline biosynthesis, glutamate => proline (M00015)
* Proline degradation, proline => glutamate (M00970)
